Glutathione biosynthesis in Rugosibacter aromaticivorans

Class: Sulfur metabolism. Proteins placed by automatic annotation (unreviewed entries).

Sub-pathway: glutathione from L-cysteine and L-glutamate
Step 2 of 2: glutathione synthase (EC 6.3.2.3). Genes: gshB (PG1C_10710, A0A0C5JAH0)
  gamma-L-glutamyl-L-cysteine + glycine + ATP = glutathione + ADP + phosphate + H(+) [RHEA:13557]
